Polypeptide chain elongation in Enterococcus rivorum

Class: Protein biosynthesis. Proteins placed by automatic annotation (unreviewed entries).

Other members. Genes: efp (BCR26_02955, A0A1E5KX20)
